Regulon: Ciclev10002089m.g targets
Species: Citrus clementina
Database: PlantRegMap
Method: promoter scan with the factor's binding motif, no further support

Genes with the motif in their promoter (232):
Ciclev10000096m.g, Ciclev10000175m.g, Ciclev10000417m.g, Ciclev10000622m.g, Ciclev10000627m.g, Ciclev10000645m.g, Ciclev10000849m.g, Ciclev10000893m.g, Ciclev10000935m.g, Ciclev10001679m.g, Ciclev10001863m.g, Ciclev10002229m.g, Ciclev10002398m.g, Ciclev10002532m.g, Ciclev10002601m.g, Ciclev10002613m.g, Ciclev10002888m.g, Ciclev10003003m.g, Ciclev10003034m.g, Ciclev10003071m.g, Ciclev10003102m.g, Ciclev10003310m.g, Ciclev10003430m.g, Ciclev10003456m.g, Ciclev10003606m.g,
Ciclev10003668m.g, Ciclev10003677m.g, Ciclev10003681m.g, Ciclev10003686m.g, Ciclev10003780m.g, Ciclev10003790m.g, Ciclev10003940m.g, Ciclev10003945m.g, Ciclev10003967m.g, Ciclev10003982m.g, Ciclev10003987m.g, Ciclev10004162m.g, Ciclev10004584m.g, Ciclev10004585m.g, Ciclev10004821m.g, Ciclev10004825m.g, Ciclev10004841m.g, Ciclev10005061m.g, Ciclev10005101m.g, Ciclev10005609m.g, Ciclev10005805m.g, Ciclev10005911m.g, Ciclev10006180m.g, Ciclev10006308m.g, Ciclev10006768m.g,
Ciclev10007453m.g, Ciclev10007765m.g, Ciclev10007884m.g, Ciclev10007968m.g, Ciclev10007983m.g, Ciclev10008001m.g, Ciclev10008327m.g, Ciclev10008398m.g, Ciclev10008418m.g, Ciclev10008599m.g, Ciclev10008762m.g, Ciclev10008907m.g, Ciclev10009041m.g, Ciclev10009083m.g, Ciclev10009661m.g, Ciclev10009836m.g, Ciclev10009956m.g, Ciclev10009963m.g, Ciclev10010069m.g, Ciclev10010298m.g, Ciclev10010305m.g, Ciclev10010392m.g, Ciclev10010422m.g, Ciclev10010575m.g, Ciclev10010615m.g,
Ciclev10010706m.g, Ciclev10010851m.g, Ciclev10011053m.g, Ciclev10011241m.g, Ciclev10011634m.g, Ciclev10011970m.g, Ciclev10011993m.g, Ciclev10012015m.g, Ciclev10012055m.g, Ciclev10012636m.g, Ciclev10012730m.g, Ciclev10012766m.g, Ciclev10012776m.g, Ciclev10013115m.g, Ciclev10013183m.g, Ciclev10013218m.g, Ciclev10013248m.g, Ciclev10013272m.g, Ciclev10013392m.g, Ciclev10013688m.g, Ciclev10013696m.g, Ciclev10013832m.g, Ciclev10013909m.g, Ciclev10013931m.g, Ciclev10013967m.g,
Ciclev10014484m.g, Ciclev10014506m.g, Ciclev10014511m.g, Ciclev10014600m.g, Ciclev10014641m.g, Ciclev10014888m.g, Ciclev10014972m.g, Ciclev10014995m.g, Ciclev10015568m.g, Ciclev10015679m.g, Ciclev10015930m.g, Ciclev10015989m.g, Ciclev10016576m.g, Ciclev10016637m.g, Ciclev10017107m.g, Ciclev10017176m.g, Ciclev10017373m.g, Ciclev10017447m.g, Ciclev10017479m.g, Ciclev10017733m.g, Ciclev10017955m.g, Ciclev10017989m.g, Ciclev10017999m.g, Ciclev10018041m.g, Ciclev10018067m.g,
Ciclev10018469m.g, Ciclev10018550m.g, Ciclev10018741m.g, Ciclev10019335m.g, Ciclev10019459m.g, Ciclev10019563m.g, Ciclev10019627m.g, Ciclev10019712m.g, Ciclev10020013m.g, Ciclev10020026m.g, Ciclev10020374m.g, Ciclev10020540m.g, Ciclev10020604m.g, Ciclev10020693m.g, Ciclev10021379m.g, Ciclev10021400m.g, Ciclev10021617m.g, Ciclev10021618m.g, Ciclev10021759m.g, Ciclev10022219m.g, Ciclev10022249m.g, Ciclev10022317m.g, Ciclev10022696m.g, Ciclev10022730m.g, Ciclev10022928m.g,
Ciclev10022934m.g, Ciclev10022978m.g, Ciclev10023084m.g, Ciclev10023296m.g, Ciclev10023322m.g, Ciclev10023385m.g, Ciclev10023843m.g, Ciclev10023913m.g, Ciclev10024125m.g, Ciclev10024135m.g, Ciclev10024157m.g, Ciclev10024199m.g, Ciclev10024243m.g, Ciclev10024355m.g, Ciclev10024383m.g, Ciclev10024426m.g, Ciclev10024505m.g, Ciclev10024560m.g, Ciclev10024791m.g, Ciclev10024804m.g, Ciclev10024832m.g, Ciclev10025078m.g, Ciclev10025453m.g, Ciclev10025767m.g, Ciclev10025915m.g,
Ciclev10026010m.g, Ciclev10026096m.g, Ciclev10026333m.g, Ciclev10026487m.g, Ciclev10026863m.g, Ciclev10026909m.g, Ciclev10026976m.g, Ciclev10026985m.g, Ciclev10026991m.g, Ciclev10027022m.g, Ciclev10027059m.g, Ciclev10027095m.g, Ciclev10027106m.g, Ciclev10027113m.g, Ciclev10027167m.g, Ciclev10027212m.g, Ciclev10027222m.g, Ciclev10027229m.g, Ciclev10027231m.g, Ciclev10027311m.g, Ciclev10027414m.g, Ciclev10027416m.g, Ciclev10027460m.g, Ciclev10028046m.g, Ciclev10028085m.g,
Ciclev10028206m.g, Ciclev10028245m.g, Ciclev10028654m.g, Ciclev10028842m.g, Ciclev10028956m.g, Ciclev10029568m.g, Ciclev10029626m.g, Ciclev10029691m.g, Ciclev10029776m.g, Ciclev10029799m.g, Ciclev10029900m.g, Ciclev10030024m.g, Ciclev10030294m.g, Ciclev10030335m.g, Ciclev10030702m.g, Ciclev10030836m.g, Ciclev10031532m.g, Ciclev10031756m.g, Ciclev10031793m.g, Ciclev10031908m.g, Ciclev10032237m.g, Ciclev10032498m.g, Ciclev10032818m.g, Ciclev10033053m.g, Ciclev10033175m.g,
Ciclev10033312m.g, Ciclev10033373m.g, Ciclev10033381m.g, Ciclev10033754m.g, Ciclev10033773m.g, Ciclev10033836m.g, Ciclev10033970m.g
